L-homocysteine biosynthesis in Micromonospora wenchangensis

Class: Amino-acid biosynthesis. Proteins placed by automatic annotation (unreviewed entries).

Sub-pathway: L-homocysteine from S-adenosyl-L-homocysteine
Step 1 of 1: adenosylhomocysteinase (EC 3.13.2.1). Genes: ahcY (B5D80_07000, A0A246RQY6)
  S-adenosyl-L-homocysteine + H2O = L-homocysteine + adenosine [RHEA:21708]
